Organism: Pseudomonas syringae pv. pisi str. 1704B. Proteins placed by automatic annotation (unreviewed entries).

Other members. Genes: glgB (PSYPI_20218, F3GBX2)

Pathway: glycogen biosynthesis (glycan biosynthesis) in Pseudomonas syringae pv. pisi str. 1704B.
